# Cytoskeleton organisation > microtubular network > microtubule dynamics > cortical microtubule organisation

Organism: Eragrostis curvula
Source: MapMan bin assignment (PLAZA 5.0)

Cytoskeleton organisation > microtubular network > microtubule dynamics > cortical microtubule organisation > Exocyst complex recruiting factor (VETH) (5):
EJB05_02485, EJB05_12399, EJB05_29208, EJB05_53648, EJB05_02439

Cytoskeleton organisation > microtubular network > microtubule dynamics > cortical microtubule organisation > regulatory protein (CORD) (9):
EJB05_31954, EJB05_31944, EJB05_11503, EJB05_53109, EJB05_47913, EJB05_29836, EJB05_07815, EJB05_02010, EJB05_42360

Cytoskeleton organisation > microtubular network > microtubule dynamics > cortical microtubule organisation > regulatory protein (IPGA) (2):
EJB05_17646 EJB05_17665

Identifier: 20.1.5.4
Parent bin: Cytoskeleton organisation > microtubular network > microtubule dynamics
Child terms with annotated genes: Cytoskeleton organisation > microtubular network > microtubule dynamics > cortical microtubule organisation > Exocyst complex recruiting factor (VETH) (5); Cytoskeleton organisation > microtubular network > microtubule dynamics > cortical microtubule organisation > regulatory protein (CORD) (9); Cytoskeleton organisation > microtubular network > microtubule dynamics > cortical microtubule organisation > regulatory protein (IPGA) (2)
